EMBL GEMs Candidatus Protochlamydia naegleriophila KNic: Exchange and demand reactions
Organism: Candidatus Protochlamydia naegleriophila KNic
108 reactions.

Boundary reactions, extracellular space, both ways: H2O; H+; L-Leucine; L-Alanine; Chloride; L-alanine-D-glutamate-meso-2,6-diaminoheptanedioate-D-alanine; Acetaldehyde; Phosphate; Adenosine; Ammonium; Adenine; L-Malate; L-Asparagine; D-Alanine; Glycine; L-Threonine; L-Arginine; Allantoin; Cys-Gly; N-Acetyl-D-glucosamine(anhydrous)N-Acetylmuramic acid; Ornithine; L-Aspartate; L-Phenylalanine; Potassium; L-Proline; Calcium; Choline sulfate; Magnesium; Mn2+; Co2+; Zinc; Succinate; CO2; Coenzyme A; Cytosine; Cu2+; O2; L-Glutamate; Dodecanoate (n-C12:0); D-Lactate; Dimethyl sulfide; Dimethyl sulfoxide; Deoxyribose; D-Serine; Hexadecanoate (n-C16:0); Hexadecenoate (n-C16:1); Octadecanoate (n-C18:0); Octadecenoate (n-C18:1); Tetradecanoate (n-C14:0); Fe2+; Enterochelin; Fe-enterobactin; Folate; D-Fructose; Fumarate; D-Glucose 1-phosphate; Sn-Glycero-3-phosphoethanolamine; Alpha-D-Galactose 1-phosphate; D-Galactose; Glycerol 3-phosphate; D-Glyceraldehyde; Glycine betaine; Glycerol; 4-Amino-4-deoxy-L-arabinose modified core oligosaccharide lipid A (G. metallireducens, variant 2); Guanosine; Hydrogen sulfide; L-Histidine; 4-Hydroxyphenylacetate; Hypoxanthine; Taurine; L-Isoleucine; Indole; Myo-Inositol; KDO(2)-lipid IV(A); L-Lactate; Maltopentaose; D-Mannose 6-phosphate; Two linked disacharide pentapeptide murein units (uncrosslinked, middle of chain); Two disacharide linked murein units, pentapeptide crosslinked tetrapeptide (A2pm->D-ala) (middle of chain); Three disacharide linked murein units (pentapeptide crosslinked tetrapeptide (A2pm->D-ala) tetrapeptide corsslinked tetrapeptide (A2pm->D-ala)) (middle of chain); Two disacharide linked murein units, tetrapeptide corsslinked tetrapeptide (A2pm->D-ala) (middle of chain); Three disacharide linked murein units (tetrapeptide crosslinked tetrapeptide (A2pm->D-ala) & tetrapeptide corsslinked tetrapeptide (A2pm->D-ala)) (middle of chain); Two linked disacharide pentapeptide and tetrapeptide murein units (uncrosslinked, middle of chain); Two linked disacharide tetrapeptide murein units (uncrosslinked, middle of chain); Two linked disacharide tetrapeptide and tripeptide murein units (uncrosslinked, middle of chain); Two linked disacharide pentapeptide and tripeptide murein units (uncrosslinked, middle of chain); L-Methionine; Nitrite; Nitrate; Undecaprenyl diphosphate galactose-rhamnose-mannose-abequose-acetyl; Phenylacetic acid; Propionate (n-C3:0); O-Phospho-L-serine; Putrescine; Sulfate; L-Tyrosine; L-Valine; Spermidine; Urea; Shikimate; Sulfur; Thiamin; Thymine; Tetradecenoate (n-C14:1); Xanthine.
Boundary reactions, cytosol, leaves the system: 5'-deoxyribose; Heme O; Lipoate (protein bound).